MapMan bin: Protein biosynthesis > translation elongation > eEF1 aminoacyl-tRNA binding factor activity > eEF1B eEF1A-GDP-recycling complex
Species: Chenopodium quinoa
Database: MapMan bin assignment (PLAZA 5.0)
Identifier: 17.5.1.2
Parent bin: Protein biosynthesis > translation elongation > eEF1 aminoacyl-tRNA binding factor activity
Child terms with annotated genes: Protein biosynthesis > translation elongation > eEF1 aminoacyl-tRNA binding factor activity > eEF1B eEF1A-GDP-recycling complex > component eEF1B-beta/-delta (4); Protein biosynthesis > translation elongation > eEF1 aminoacyl-tRNA binding factor activity > eEF1B eEF1A-GDP-recycling complex > component eEF1B-gamma (7)

Protein biosynthesis > translation elongation > eEF1 aminoacyl-tRNA binding factor activity > eEF1B eEF1A-GDP-recycling complex > component eEF1B-beta/-delta (4):
LOC110701022, LOC110713136, LOC110733853, LOC110736352

Protein biosynthesis > translation elongation > eEF1 aminoacyl-tRNA binding factor activity > eEF1B eEF1A-GDP-recycling complex > component eEF1B-gamma (7):
AUR62035146, AUR62042585, AUR62042586, LOC110682772, LOC110682773, LOC110696520, LOC110696524
